Beta-alanine biosynthesis in Gossypium lobatum

Class: Amino-acid biosynthesis. Proteins placed by automatic annotation (unreviewed entries).

Other members. Genes: Golob_015640 (A0A7J8M1M8), Golob_015641 (A0A7J8M1Q6)
